Glycogen biosynthesis in Cupriavidus lacunae

Class: Glycan biosynthesis. Proteins placed by automatic annotation (unreviewed entries).

Other members. Genes: glgB (DN412_10570, A0A370NXP9)
